# External stimuli response > symbiont > solute transport > phosphate transporter (PT4)

Organism: Triticum turgidum
Source: MapMan bin assignment (PLAZA 5.0)

Genes assigned to this bin (2):
- TRITD4Bv1G003220
- TRITD4Av1G202300

Identifier: 26.10.4.2
Parent bin: External stimuli response > symbiont > solute transport
